Peptidoglycan biosynthesis - Klebsiella quasipneumoniae
KEGG pathway kqu00550
Organism: Klebsiella quasipneumoniae (Prokaryotes > Bacteria > Enterobacteria > Klebsiella)
Projected from a reference pathway through KEGG orthologs, so not all of it need apply to this organism.
Class: Metabolism > Glycan biosynthesis and metabolism

Peptidoglycan is a macromolecule made of long aminosugar strands cross-linked by short peptides. It forms the cell wall in bacteria surrounding the cytoplasmic membrane. The glycan strands are typically comprised of repeating N-acetylglucosamine (GlcNAc) and N-acetylmuramic acid (MurNAc) disaccharides. Each MurNAc is linked to a peptide of three to five amino acid residues. Disaccharide subunits are first assembled on the cytoplasmic side of the bacterial membrane on a polyisoprenoid anchor (lipid I and II). Polymerization of disaccharide subunits by transglycosylases and cross-linking of glycan strands by transpeptidases occur on the other side of the membrane. Bacterial cell wall biosynthesis inhibitors form a major class of antibiotics.

## Reactions
UDP-N-acetyl-alpha-D-glucosamine => UDP-N-acetyl-3-(1-carboxyvinyl)-D-glucosamine. Phosphoenolpyruvate + UDP-N-acetyl-alpha-D-glucosamine <=> UDP-N-acetyl-3-(1-carboxyvinyl)-D-glucosamine + Orthophosphate (R00660, EC 2.5.1.7). Catalysed by UDP-N-acetylglucosamine 1-carboxyvinyltransferase: AVR78_01850.
UDP-N-acetyl-3-(1-carboxyvinyl)-D-glucosamine => UDP-N-acetylmuramate. UDP-N-acetylmuramate + NAD+ <=> UDP-N-acetyl-3-(1-carboxyvinyl)-D-glucosamine + NADH + H+ (R03191, EC 1.3.1.98). Catalysed by UDP-N-acetylmuramate dehydrogenase: AVR78_05610.
UDP-N-acetylmuramate => UDP-N-acetylmuramoyl-L-alanine. ATP + UDP-N-acetylmuramate + L-Alanine <=> ADP + Orthophosphate + UDP-N-acetylmuramoyl-L-alanine (R03193, EC 6.3.2.8). Catalysed by UDP-N-acetylmuramate--alanine ligase: AVR78_08690.
UDP-N-acetylmuramoyl-L-alanine => UDP-N-acetylmuramoyl-L-alanyl-D-glutamate. ATP + UDP-N-acetylmuramoyl-L-alanine + D-Glutamate <=> ADP + Orthophosphate + UDP-N-acetylmuramoyl-L-alanyl-D-glutamate (R02783, EC 6.3.2.9). Catalysed by UDP-N-acetylmuramoylalanine--D-glutamate ligase: murD (AVR78_08675).
UDP-N-acetylmuramoyl-L-alanyl-gamma-D-glutamyl-L-lysine + D-Alanyl-D-alanine => UDPMurNAc(oyl-L-Ala-D-gamma-Glu-L-Lys-D-Ala-D-Ala). ATP + UDP-N-acetylmuramoyl-L-alanyl-gamma-D-glutamyl-L-lysine + D-Alanyl-D-alanine <=> ADP + Orthophosphate + UDPMurNAc(oyl-L-Ala-D-gamma-Glu-L-Lys-D-Ala-D-Ala) (R04573, EC 6.3.2.10). Catalysed by UDP-N-acetylmuramoyl-tripeptide--D-alanyl-D-alanine ligase: AVR78_08665.
UDPMurNAc(oyl-L-Ala-D-gamma-Glu-L-Lys-D-Ala-D-Ala) + di-trans,poly-cis-Undecaprenyl phosphate => MurAc(oyl-L-Ala-D-gamma-Glu-L-Lys-D-Ala-D-Ala)-diphospho-undecaprenol. UDPMurNAc(oyl-L-Ala-D-gamma-Glu-L-Lys-D-Ala-D-Ala) + di-trans,poly-cis-Undecaprenyl phosphate <=> UMP + MurAc(oyl-L-Ala-D-gamma-Glu-L-Lys-D-Ala-D-Ala)-diphospho-undecaprenol (R05629, EC 2.7.8.13). Catalysed by phospho-N-acetylmuramoyl-pentapeptide-transferase: AVR78_08670.
MurAc(oyl-L-Ala-D-gamma-Glu-L-Lys-D-Ala-D-Ala)-diphospho-undecaprenol => Undecaprenyl-diphospho-N-acetylmuramoyl-(N-acetylglucosamine)-L-alanyl-gamma-D-glutamyl-L-lysyl-D-alanyl-D-alanine. MurAc(oyl-L-Ala-D-gamma-Glu-L-Lys-D-Ala-D-Ala)-diphospho-undecaprenol + UDP-N-acetyl-alpha-D-glucosamine <=> Undecaprenyl-diphospho-N-acetylmuramoyl-(N-acetylglucosamine)-L-alanyl-gamma-D-glutamyl-L-lysyl-D-alanyl-D-alanine + UDP (R05662, EC 2.4.1.227). Catalysed by UDP-N-acetylglucosamine--N-acetylmuramyl-(pentapeptide) pyrophosphoryl-undecaprenol N-acetylglucosamine transferase: AVR78_08685.
UDP-N-acetylmuramoyl-L-alanyl-D-glutamate => UDP-N-acetylmuramoyl-L-alanyl-gamma-D-glutamyl-meso-2,6-diaminopimelate. ATP + UDP-N-acetylmuramoyl-L-alanyl-D-glutamate + meso-2,6-Diaminoheptanedioate <=> ADP + Orthophosphate + UDP-N-acetylmuramoyl-L-alanyl-gamma-D-glutamyl-meso-2,6-diaminopimelate (R02788, EC 6.3.2.13). Catalysed by UDP-N-acetylmuramoyl-L-alanyl-D-glutamate--2,6-diaminopimelate ligase: AVR78_08660.
UDP-N-acetylmuramoyl-L-alanyl-gamma-D-glutamyl-meso-2,6-diaminopimelate + D-Alanyl-D-alanine => UDP-N-acetylmuramoyl-L-alanyl-D-glutamyl-6-carboxy-L-lysyl-D-alanyl-D-alanine. ATP + UDP-N-acetylmuramoyl-L-alanyl-gamma-D-glutamyl-meso-2,6-diaminopimelate + D-Alanyl-D-alanine <=> ADP + Orthophosphate + UDP-N-acetylmuramoyl-L-alanyl-D-glutamyl-6-carboxy-L-lysyl-D-alanyl-D-alanine (R04617, EC 6.3.2.10). Catalysed by UDP-N-acetylmuramoyl-tripeptide--D-alanyl-D-alanine ligase: AVR78_08665.
UDP-N-acetylmuramoyl-L-alanyl-D-glutamyl-6-carboxy-L-lysyl-D-alanyl-D-alanine + di-trans,poly-cis-Undecaprenyl phosphate => Undecaprenyl-diphospho-N-acetylmuramoyl-L-alanyl-D-glutamyl-meso-2,6-diaminopimeloyl-D-alanyl-D-alanine. UDP-N-acetylmuramoyl-L-alanyl-D-glutamyl-6-carboxy-L-lysyl-D-alanyl-D-alanine + di-trans,poly-cis-Undecaprenyl phosphate <=> UMP + Undecaprenyl-diphospho-N-acetylmuramoyl-L-alanyl-D-glutamyl-meso-2,6-diaminopimeloyl-D-alanyl-D-alanine (R05630, EC 2.7.8.13). Catalysed by phospho-N-acetylmuramoyl-pentapeptide-transferase: AVR78_08670.
Undecaprenyl-diphospho-N-acetylmuramoyl-L-alanyl-D-glutamyl-meso-2,6-diaminopimeloyl-D-alanyl-D-alanine => Undecaprenyl-diphospho-N-acetylmuramoyl-(N-acetylglucosamine)-L-alanyl-D-glutamyl-meso-2,6-diaminopimeloyl-D-alanyl-D-alanine. Undecaprenyl-diphospho-N-acetylmuramoyl-L-alanyl-D-glutamyl-meso-2,6-diaminopimeloyl-D-alanyl-D-alanine + UDP-N-acetyl-alpha-D-glucosamine <=> Undecaprenyl-diphospho-N-acetylmuramoyl-(N-acetylglucosamine)-L-alanyl-D-glutamyl-meso-2,6-diaminopimeloyl-D-alanyl-D-alanine + UDP (R05032, EC 2.4.1.227). Catalysed by UDP-N-acetylglucosamine--N-acetylmuramyl-(pentapeptide) pyrophosphoryl-undecaprenol N-acetylglucosamine transferase: AVR78_08685.
UDP-N-acetyl-3-(1-carboxyvinyl)-D-glucosamine => UDP-N-acetylmuramate. UDP-N-acetylmuramate + NADP+ <=> UDP-N-acetyl-3-(1-carboxyvinyl)-D-glucosamine + NADPH + H+ (R03192, EC 1.3.1.98). Catalysed by UDP-N-acetylmuramate dehydrogenase: AVR78_05610.
D-Alanine <=> D-Alanyl-D-alanine. ATP + 2 D-Alanine <=> ADP + Orthophosphate + D-Alanyl-D-alanine (R01150, EC 6.3.2.4). Catalysed by D-alanine-D-alanine ligase: AVR78_09975, ddl (AVR78_08695).
trans,trans-Farnesyl diphosphate => di-trans,poly-cis-Undecaprenyl diphosphate. trans,trans-Farnesyl diphosphate + 8 Isopentenyl diphosphate <=> di-trans,poly-cis-Undecaprenyl diphosphate + 8 Diphosphate (R06447, EC 2.5.1.31). Catalysed by undecaprenyl diphosphate synthase: AVR78_09185.
di-trans,poly-cis-Undecaprenyl diphosphate => di-trans,poly-cis-Undecaprenyl phosphate. di-trans,poly-cis-Undecaprenyl diphosphate + H2O <=> di-trans,poly-cis-Undecaprenyl phosphate + Orthophosphate (R05627, EC 3.6.1.27). Catalysed by undecaprenyl-diphosphatase: AVR78_01165; undecaprenyl-diphosphatase: AVR78_24725, AVR78_13095.

## Other genes on the map
AVR78_01940: monofunctional biosynthetic peptidoglycan transglycosylase [K03814; EC 2.4.99.28]
AVR78_02680: carboxypeptidase/penicillin-binding protein 1A [K05366; EC 2.4.99.28, 3.4.16.4]
AVR78_09070: penicillin-binding protein 1B [K05365; EC 2.4.99.28, 3.4.16.4]
AVR78_23840: penicillin-binding protein 1C [K05367; EC 2.4.99.28]
AVR78_12010: penicillin-binding protein 2 [K05515; EC 3.4.16.4]
AVR78_18115: penicillin-binding protein 2 [K05515; EC 3.4.16.4]
AVR78_20780: peptidoglycan synthase [K03587; EC 3.4.16.4]
AVR78_08655: peptidoglycan glycosyltransferase FtsI [K03587; EC 3.4.16.4]
AVR78_11995: serine-type D-Ala-D-Ala carboxypeptidase [K07258; EC 3.4.16.4]
AVR78_13085: serine-type D-Ala-D-Ala carboxypeptidase [K07258; EC 3.4.16.4]
AVR78_21485: serine-type D-Ala-D-Ala carboxypeptidase [K07258; EC 3.4.16.4]
AVR78_01815: serine-type D-Ala-D-Ala carboxypeptidase [K07259; EC 3.4.16.4, 3.4.21.-]
